Vitamin B6 metabolism - Pyrococcus furiosus DSM 3638
KEGG pathway pfu00750
Organism: Pyrococcus furiosus DSM 3638 (Prokaryotes > Archaea > Methanobacteriota > Pyrococcus)
The steps and any description are KEGG's general ones. This genome's genes are matched to them by orthology.
Class: Metabolism > Metabolism of cofactors and vitamins

Reactions
* D-Ribose 5-phosphate + D-Glyceraldehyde 3-phosphate + L-Glutamine => Pyridoxal phosphate. D-Ribose 5-phosphate + D-Glyceraldehyde 3-phosphate + L-Glutamine <=> Pyridoxal phosphate + L-Glutamate + 3 H2O + Orthophosphate (R10089, EC 4.3.3.6). Catalysed by pyridoxal 5'-phosphate synthase pdxS subunit: PF1529; pyridoxal 5'-phosphate synthase pdxT subunit: PF1528.
* O-Phospho-4-hydroxy-L-threonine => 4-Hydroxy-L-threonine. O-Phospho-4-hydroxy-L-threonine + H2O <=> 4-Hydroxy-L-threonine + Orthophosphate (R05086, EC 4.2.3.1). Catalysed by threonine synthase: PF0031, PF1055, PF1180, PF1406, PF1639.

Compounds on the reference map, across all species
Pyridoxal phosphate; D-Glyceraldehyde 3-phosphate; D-Ribulose 5-phosphate; Succinate semialdehyde; Pyridoxal; Glycolaldehyde; D-Erythrose 4-phosphate; Pyridoxine; Pyridoxamine; Pyridoxine phosphate; Pyridoxamine phosphate; 4-Pyridoxate; 4-Pyridoxolactone; 2-(Acetamidomethylene)succinate; 3-Hydroxy-2-methylpyridine-5-carboxylate; 4-Phospho-D-erythronate; 2-(Hydroxymethyl)-4-oxobutanoate; 3-Hydroxy-2-methylpyridine-4,5-dicarboxylate; 2-(Hydroxymethyl)-3-(acetamidomethylene)succinate; 3-Hydroxy-4-hydroxymethyl-2-methylpyridine-5-carboxylate; 2-Methyl-3-hydroxy-5-formylpyridine-4-carboxylate; Isopyridoxal; 5-Pyridoxolactone; 2-Oxo-3-hydroxy-4-phosphobutanoate; O-Phospho-4-hydroxy-L-threonine; 4-Hydroxy-L-threonine; 2-Amino-3-oxo-4-phosphonooxybutyrate; 3-Amino-2-oxopropyl phosphate

Modules complete in this genome
* Pyridoxal phosphate biosynthesis, R5P + glyceraldehyde-3P + glutamine => pyridoxal-P (M00916)
